Type IV secretion system in Cupriavidus necator N-1

Genome GCF_000219215.1 (Betaproteobacteria); 10 of 18 orthologous groups present.

- VirB1, Type IV secretion system lytic transglycosylase VirB1 (COG6031): CNE_RS38495 (WP_148271847.1, 255 aa)
- VirB2, Type IV secretion/DNA transfer system pilin VirB2/TrbC (COG3838): CNE_RS32400 (WP_013958968.1, 127 aa)
- VirB4, Type IV secretion system ATPase VirB4 (COG3451): CNE_RS13535 (WP_013957666.1, 961 aa), CNE_RS38530 (WP_013954474.1, 814 aa)
- VirB9, Type IV secretion/DNA transfer system protein VirB9/TraO/TrbG/CagX (COG3504): CNE_RS32370 (WP_013958962.1, 330 aa), CNE_RS38505 (WP_013954469.1, 297 aa)
- VirB10, Type IV secretion/DNA transfer system protein VirB10/TraF (COG2948): CNE_RS32365 (WP_013958961.1, 425 aa), CNE_RS38500 (WP_238553253.1, 371 aa)
- VirD4, Type IV secretion/DNA transfer system ATPase VirD4/TraG/TraD (COG3505): CNE_RS13590 (WP_013957677.1, 723 aa), CNE_RS38550 (WP_041229421.1, 618 aa)
- TraF, Type IV secretion/DNA transfer system protease TraF (COG4959): CNE_RS36445 (WP_013959788.1, 191 aa)
- TrbD, Type IV secretion/DNA transfer system protein TrbD, VirB3/TrbD family (COG5268): CNE_RS32395 (WP_013958967.1, 90 aa), CNE_RS38525 (WP_013954473.1, 109 aa)
- TrbF, Type IV secretion/DNA transfer system protein TrbF, VirB8/TrbF family (COG3701): CNE_RS32375 (WP_013958963.1, 234 aa), CNE_RS38510 (WP_013954470.1, 235 aa)
- TrbL, Type IV secretion/DNA transfer system protein TrbL, VirB6//TrbL family (COG3846): CNE_RS32380 (WP_013958964.1, 457 aa)
Not found in this genome: VirB3 (COG3702), VirB5 (COG6032), VirB6 (COG3704), VirB7 (COG6033), VirB8 (COG3736), VirB11 (COG0630), VirD2 (COG3843), VirJ (COG3946)
